3-chlorocatechol degradation in Bordetella ansorpii

Class: Aromatic compound metabolism. Proteins placed by automatic annotation (unreviewed entries).

Other members. Genes: catB3 (SAMEA3906486_00881, A0A157S7R3)
